One subsystem of EMBL GEMs Carnobacterium alterfunditum DSM 5972 pf4, a genome-scale metabolic model of Carnobacterium alterfunditum DSM 5972 pf4: 9 reactions and 7 genes.
The model file names no subsystems; reactions are grouped by the subsystem or pathway that their identifiers have in BiGG, VMH, KEGG or MetaCyc, so a group may be only a fragment of its pathway.

1. Deoxycytidine kinase, EC 2.7.1.145, 2.7.1.213, 2.7.1.74
   ATP + Deoxycytidine => ADP + DCMP + H+  (cytosol)
   Genes: WP_034545194.1

2. Deoxyinosine kinase
   ATP + Deoxyinosine => ADP + DIMP  (cytosol)
   Genes: WP_034546558.1

3. NAD kinase  GTP, EC 2.7.1.23
   GTP + NAD+ => GDP + H+ + NADP+  (cytosol)
   Genes: WP_034548116.1

4. NAD kinase  dATP, EC 2.7.1.23
   DATP + NAD+ => DADP + H+ + NADP+  (cytosol)
   Genes: WP_034548116.1

5. NAD kinase  dGTP, EC 2.7.1.23
   DGTP + NAD+ => DGDP + H+ + NADP+  (cytosol)
   Genes: WP_034548116.1

6. NAD kinase  dCTP, EC 2.7.1.23
   DCTP + NAD+ => DCDP + H+ + NADP+  (cytosol)
   Genes: WP_034548116.1

7. NAD kinase  dTTP, EC 2.7.1.23
   DTTP + NAD+ => DTDP + H+ + NADP+  (cytosol)
   Genes: WP_034548116.1

8. Phosphoribosylformylglycinamidine synthase, EC 6.3.5.3
   ATP + N2-Formyl-N1-(5-phospho-D-ribosyl)glycinamide + L-Glutamine + H2O => ADP + 2-(Formamido)-N1-(5-phospho-D-ribosyl)acetamidine + L-Glutamate + 2 H+ + Phosphate  (cytosol)
   Genes: WP_034546807.1 and WP_034546808.1 and WP_034546811.1

9. Phosphoribosylaminoimidazole synthetase, EC 6.3.3.1
   ATP + 2-(Formamido)-N1-(5-phospho-D-ribosyl)acetamidine => ADP + 5-amino-1-(5-phospho-D-ribosyl)imidazole + H+ + Phosphate  (cytosol)
   Genes: WP_034546803.1

Subsystem: Nucleotides and nucleic acids